Methane metabolism - Bradyrhizobium septentrionale
KEGG pathway bsep00680
Organism: Bradyrhizobium septentrionale (Prokaryotes > Bacteria > Alphaproteobacteria > Bradyrhizobium)
Derived from the reference map by orthology, which does not show that the pathway is active here.
Class: Metabolism > Energy metabolism

Methane is metabolized principally by methanotrophs and methanogens in the global carbon cycle. Methanotrophs consume methane as the only source of carbon, while methanogens produce methane as a metabolic byproduct. Methylotrophs, which are microorganisms that can obtain energy for growth by oxidizing one-carbon compounds, such as methanol and methane, are situated between methanotrophs and methanogens. Methanogens can obtain energy for growth by converting a limited number of substrates to methane under anaerobic conditions. Three types of methanogenic pathways are known: CO2 to methane, methanol to methane, and acetate to methane. Methanogens use 2-mercaptoethanesulfonate (CoM; coenzyme M) as the terminal methyl carrier in methanogenesis and have four enzymes for CoM biosynthesis. Coenzyme B-Coenzyme M heterodisulfide reductase (Hdr), requiring for the final reaction steps of methanogenic pathway, is divided into two types: cytoplasmic HdrABC in most methanogens and membrane-bound HdrED in Methanosarcina species. In methanotrophs and methyltrophs methane is oxidized to form formaldehyde, which is at the diverging point for further oxidation to CO2 for energy source and assimilation for biosynthesis. There are three pathways that convert formaldehyde to C2 or C3 compounds: serine pathway, ribulose monophosphate pathway, and xylulose monophosphate pathway. The first two pathways are found in prokaryotes and the third is found in yeast. As a special case of methylotrophs, various amines can be used as carbon sources in trimethylamine metabolism.

[Serine biosynthesis, glycerate-3P => serine (module M00020, complete in this genome)]
1) 3-Phospho-D-glycerate => 3-Phosphonooxypyruvate. 3-Phospho-D-glycerate + NAD+ <=> 3-Phosphonooxypyruvate + NADH + H+ (R01513, EC 1.1.1.95). Catalysed by D-3-phosphoglycerate dehydrogenase / 2-oxoglutarate reductase: HAP48_0002565, HAP48_0007170, HAP48_0008625, serA (HAP48_0008755), serA (HAP48_0029075), HAP48_0030490, HAP48_0032070, HAP48_0033270, HAP48_0038095.
2) 3-Phosphonooxypyruvate => O-Phospho-L-serine. O-Phospho-L-serine + 2-Oxoglutarate <=> 3-Phosphonooxypyruvate + L-Glutamate (R04173, EC 2.6.1.52). Catalysed by phosphoserine aminotransferase: HAP48_0008765.
3) O-Phospho-L-serine => L-Serine. O-Phospho-L-serine + H2O <=> L-Serine + Orthophosphate (R00582, EC 3.1.3.3). Catalysed by phosphoserine phosphatase: serB (HAP48_0002415).

[Formaldehyde assimilation, serine pathway (module M00346, partly present)]
1) Glycine => L-Serine. 5,10-Methylenetetrahydrofolate + Glycine + H2O <=> Tetrahydrofolate + L-Serine (R00945, EC 2.1.2.1). Catalysed by glycine hydroxymethyltransferase: HAP48_0005505, HAP48_0010135, HAP48_0039165, HAP48_0041380.
2) L-Serine => Hydroxypyruvate. L-Serine + Glyoxylate <=> Hydroxypyruvate + Glycine (R00588, EC 2.6.1.45). Catalysed by alanine-glyoxylate transaminase / serine-glyoxylate transaminase / serine-pyruvate transaminase: HAP48_0013775, HAP48_0047760, HAP48_0047770.
3) Hydroxypyruvate => D-Glycerate. Reaction R01388. No gene is listed for this step.
4) D-Glycerate => 2-Phospho-D-glycerate. D-Glycerate + ATP <=> 2-Phospho-D-glycerate + ADP (R08572, EC 2.7.1.165). Catalysed by glycerate 2-kinase: HAP48_0007850, HAP48_0019080.
5) 2-Phospho-D-glycerate <=> Phosphoenolpyruvate. 2-Phospho-D-glycerate <=> Phosphoenolpyruvate + H2O (R00658, EC 4.2.1.11). Catalysed by enolase 1/2/3: eno (HAP48_0040100).
6) Phosphoenolpyruvate => Oxaloacetate. Orthophosphate + Oxaloacetate <=> H2O + Phosphoenolpyruvate + CO2 (R00345, EC 4.1.1.31). Catalysed by phosphoenolpyruvate carboxylase: ppc (HAP48_0030675).
7) Oxaloacetate => (S)-Malate. (S)-Malate + NAD+ <=> Oxaloacetate + NADH + H+ (R00342, EC 1.1.1.37). Catalysed by malate dehydrogenase: mdh (HAP48_0014185), HAP48_0048970.
8) (S)-Malate => L-Malyl-CoA. Reaction R01256. No gene is listed for this step.
9) L-Malyl-CoA => Glyoxylate. Reaction R00473. No gene is listed for this step.
10) Glyoxylate => Glycine. Reaction R00588 (HAP48_0013775, HAP48_0047760, HAP48_0047770), as in step 2 of module M00346.

[Formaldehyde assimilation, xylulose monophosphate pathway (module M00344, partly present)]
1) Formaldehyde => Glycerone. Reaction R01440. No gene is listed for this step.
2) Glycerone => Glycerone phosphate. Reaction R01011. No gene is listed for this step.
3) Glycerone phosphate <=> D-Fructose 1,6-bisphosphate. D-Fructose 1,6-bisphosphate <=> Glycerone phosphate + D-Glyceraldehyde 3-phosphate (R01068, EC 4.1.2.13). Catalysed by fructose 1,6-bisphosphate aldolase/phosphatase: HAP48_0029360; fructose-bisphosphate aldolase, class I: HAP48_0020675; fructose-bisphosphate aldolase, class II: fba (HAP48_0020680), fba (HAP48_0032230).
4) D-Fructose 1,6-bisphosphate => D-Fructose 6-phosphate. D-Fructose 1,6-bisphosphate + H2O <=> D-Fructose 6-phosphate + Orthophosphate (R00762, EC 3.1.3.11). Catalysed by fructose 1,6-bisphosphate aldolase/phosphatase: HAP48_0029360; fructose-1,6-bisphosphatase I: HAP48_0032215; fructose-1,6-bisphosphatase II / sedoheptulose-1,7-bisphosphatase: glpX (HAP48_0037135).

[Further reactions]
* Acetate <=> Acetyl phosphate. ATP + Acetate <=> ADP + Acetyl phosphate (R00315, EC 2.7.2.1). Catalysed by acetate kinase: HAP48_0001655, HAP48_0027460.
* Acetate <=> Acetyl-CoA. ATP + Acetate + CoA <=> AMP + Diphosphate + Acetyl-CoA (R00235, EC 6.2.1.1). Catalysed by acetyl-CoA synthetase: acs (HAP48_0014935), HAP48_0022675, HAP48_0034815, acs (HAP48_0048520).
* (2R)-3-Sulfolactate => 3-Sulfopyruvate. (2R)-3-Sulfolactate + NAD+ <=> 3-Sulfopyruvate + NADH + H+ (R07136, EC 1.1.1.37). Catalysed by malate dehydrogenase: mdh, HAP48_0048970.
* D-Fructose 6-phosphate => D-Fructose 1,6-bisphosphate. ATP + D-Fructose 6-phosphate <=> ADP + D-Fructose 1,6-bisphosphate (R00756, EC 2.7.1.11). Catalysed by ATP-dependent phosphofructokinase / diphosphate-dependent phosphofructokinase: HAP48_0029355.
* Methanol => Formaldehyde. Methanol + 2 Ferricytochrome cL <=> Formaldehyde + 2 Ferrocytochrome cL + 2 H+ (R01146, EC 1.1.2.10). Catalysed by lanthanide-dependent methanol dehydrogenase: HAP48_0048230.
* L-Serine => 5,10-Methylenetetrahydromethanopterin. L-Serine + 5,6,7,8-Tetrahydromethanopterin <=> 5,10-Methylenetetrahydromethanopterin + Glycine + H2O (R09099, EC 2.1.2.1). Catalysed by glycine hydroxymethyltransferase: HAP48_0005505, HAP48_0010135, HAP48_0039165, HAP48_0041380.
* 2-Phospho-D-glycerate <=> 3-Phospho-D-glycerate (R01518, EC 5.4.2.11). Catalysed by 2,3-bisphosphoglycerate-dependent phosphoglycerate mutase: HAP48_0015675.
* Formate => CO2. Formate + NAD+ <=> H+ + CO2 + NADH (R00519, EC 1.17.1.9). Catalysed by formate dehydrogenase major subunit: fdhF (HAP48_0003890), fdhF (HAP48_0031810), HAP48_0033725; formate dehydrogenase iron-sulfur subunit: HAP48_0031815, fdh3B (HAP48_0033730); formate dehydrogenase subunit delta: HAP48_0031800; formate dehydrogenase subunit gamma: HAP48_0031820, HAP48_0033735; formate dehydrogenase beta subunit: HAP48_0003895.
* Formaldehyde <=> S-(Hydroxymethyl)glutathione. Glutathione + Formaldehyde <=> S-(Hydroxymethyl)glutathione (R06982, EC 4.4.1.22). Catalysed by S-(hydroxymethyl)glutathione synthase: gfa (HAP48_0048215).
* S-(Hydroxymethyl)glutathione => S-Formylglutathione. S-(Hydroxymethyl)glutathione + NAD+ <=> S-Formylglutathione + NADH + H+ (R06983, EC 1.1.1.284). Catalysed by S-(hydroxymethyl)glutathione dehydrogenase / alcohol dehydrogenase: HAP48_0018750, HAP48_0048220.
* S-Formylglutathione => Formate. S-Formylglutathione + H2O <=> Formate + Glutathione (R00527, EC 3.1.2.12). Catalysed by S-formylglutathione hydrolase: fghA (HAP48_0048255).

[Compounds on the reference map, across all species]
CO2; Pyruvate; Acetyl-CoA; Acetate; Oxaloacetate; Glycine; Glyoxylate; Formate; L-Serine; Formaldehyde; Phosphoenolpyruvate; L-Tyrosine; D-Fructose 6-phosphate; Tetrahydrofolate; Glycerone phosphate; D-Glyceraldehyde 3-phosphate; Methanol; 5,10-Methylenetetrahydrofolate; (S)-Malate; Hydroxypyruvate; Glycerone; 3-Phospho-D-glycerate; D-Ribulose 5-phosphate; Methylamine; Acetyl phosphate; D-Xylulose 5-phosphate; CO; D-Glycerate; 2-Oxoadipate; D-Fructose 1,6-bisphosphate; Tyramine; Dimethylamine; Trimethylamine; Sulfoacetaldehyde; 2-Phospho-D-glycerate; Methanofuran; Coenzyme F420; Formylmethanofuran; O-Phospho-L-serine; S-Formylglutathione; N-Methyl-L-glutamate; Reduced coenzyme F420; Trimethylamine N-oxide; 5,6,7,8-Tetrahydromethanopterin; 5-Formyl-5,6,7,8-tetrahydromethanopterin; Methane; 3-Phosphonooxypyruvate; Coenzyme M; 2-(Methylthio)ethanesulfonate; 5,10-Methenyltetrahydromethanopterin; L-Malyl-CoA; 5,10-Methylenetetrahydromethanopterin; 5-Methyl-5,6,7,8-tetrahydromethanopterin; Coenzyme B; 5-Amino-6-(1-D-ribitylamino)uracil; Coenzyme M 7-mercaptoheptanoylthreonine-phosphate heterodisulfide; 3-Sulfopyruvate; D-arabino-Hex-3-ulose 6-phosphate; (2R)-O-Phospho-3-sulfolactate; (2R)-3-Sulfolactate; S-(Hydroxymethyl)glutathione; (R)-(Homo)2-citrate; 2-Oxopimelate; 2-Oxosuberate; 7-Oxoheptanoic acid; 7-Mercaptoheptanoic acid; 7-Mercaptoheptanoylthreonine; (-)-threo-Iso(homo)2-citrate; (R)-(Homo)3-citrate; (-)-threo-Iso(homo)3-citrate; 5-Methyl-H4SPT; Tetrahydrosarcinapterin; Coenzyme F420-3; Coenzyme F420-1; Coenzyme F420-0; 7,8-Didemethyl-8-hydroxy-5-deazariboflavin; (2S)-Lactyl-2-diphospho-5'-guanosine; (2S)-2-Phospholactate; cis-(Homo)2-aconitate; cis-(Homo)3-aconitate; gamma-Glutamyltyramine; (5-Formylfuran-3-yl)methyl phosphate; [5-(Aminomethyl)furan-3-yl]methyl phosphate; [5-(Aminomethyl)furan-3-yl]methyl diphosphate; (4-{4-[2-(gamma-L-Glutamylamino)ethyl]phenoxymethyl}furan-2-yl)methanamine; 5-Amino-5-(4-hydroxybenzyl)-6-(D-ribitylimino)-5,6-dihydrouracil; Dehydro coenzyme F420-0; Enolpyruvoyl-2-diphospho-5'-guanosine

[Modules complete in this genome]
* Serine biosynthesis, glycerate-3P => serine (M00020)

[Related pathways]
* Glycolysis / Gluconeogenesis; Pentose phosphate pathway; Glycine, serine and threonine metabolism; Lysine biosynthesis; Glyoxylate and dicarboxylate metabolism; Riboflavin metabolism; Folate biosynthesis; Nitrogen metabolism; Sulfur metabolism
